Lipopolysaccharide biosynthesis in Jonquetella anthropi DSM 22815
Subsystem of AGORA2 Jonquetella anthropi DSM 22815, a genome-scale metabolic model of Jonquetella anthropi DSM 22815, version 2.01. It holds 30 reactions and 11 genes.
Reactions are grouped by the subsystem they have in other AGORA2 strains.

reaction | equation | compartment | EC | gene rule | PMID
KDOPSr: 3-deoxy-D-manno-octulosonic-acid 8-phosphate synthease, reversible | D-Arabinose 5-phosphate + H2O + Phosphoenolpyruvate <-> 3-Deoxy-D-manno-octulosonate 8-phosphate + phosphate | cytoplasm | 2.5.1.55 | JONANDRAFT_RS04075 | -
KDOPP: 3-deoxy-manno-octulosonate-8-phosphatase | H2O + 3-Deoxy-D-manno-octulosonate 8-phosphate -> 3-Deoxy-D-manno-2-octulosonate + phosphate | cytoplasm | 3.1.3.45 | JONANDRAFT_RS04110 | -
KDOCT2: 3-deoxy-manno-octulosonate cytidylyltransferase | CTP + 3-Deoxy-D-manno-2-octulosonate -> CMP-3-deoxy-D-manno-octulosonate + Diphosphate | cytoplasm | 2.7.7.38 | JONANDRAFT_RS04055 | -
CDOSKT: 3-deoxy-D-manno-octulosonic acid transferase | CMP-3-deoxy-D-manno-octulosonate + KDO-lipid IV(A) <-> CMP + H+ + KDO(2)-lipid IV(A) | cytoplasm | 2.4.99.13 | JONANDRAFT_RS04065 | -
EDTXS1: Endotoxin Synthesis (lauroyl transferase) | Dodecanoyl-ACP (n-C12:0ACP) + KDO(2)-lipid IV(A) -> acyl carrier protein + KDO(2)-lipid IV(A) with laurate | cytoplasm | 2.3.1.- | JONANDRAFT_RS04255 or JONANDRAFT_RS05910 | -
EDTXS2: Endotoxin Synthesis (myristoyl transferase) | KDO(2)-lipid IV(A) with laurate + Myristoyl-ACP (n-C14:0ACP) -> acyl carrier protein + KDO(2)-lipid (A) | cytoplasm | 2.3.1.- | - | -
HEPT1: heptosyltransferase I (LPS core synthesis) | ADP-L-glycero-D-manno-heptose + KDO(2)-lipid (A) -> ADP + H+ + heptosyl-kdo2-lipidA | cytoplasm | 2.4.1.- | - | -
HEPT2: heptosyltransferase II (LPS core synthesis) | ADP-L-glycero-D-manno-heptose + heptosyl-kdo2-lipidA -> ADP + H+ + heptosyl-heptosyl-kdo2-lipidA | cytoplasm | 2.4.1.- | - | -
HEPK1: LPS heptose kinase I (LPS core synthesis) | ATP + heptosyl-heptosyl-kdo2-lipidA -> ADP + H+ + phospho-heptosyl-heptosyl-kdo2-lipidA | cytoplasm | 2.7.1.166 | - | -
HEPT3: heptosyltransferase III (LPS core synthesis) | ADP-L-glycero-D-manno-heptose + phospho-heptosyl-heptosyl-kdo2-lipidA -> ADP + H+ + heptosyl-phospho-heptosyl-heptosyl-kdo2-lipidA | cytoplasm | 2.4.1.- | - | -
HEPK2: LPS heptose kinase II (LPS core synthesis) | ATP + heptosyl-phospho-heptosyl-heptosyl-kdo2-lipidA -> ADP + H+ + phospho-heptosyl-phospho-heptosyl-heptosyl-kdo2-lipidA | cytoplasm | 2.7.1.167 | - | -
MOAT3C: 3-deoxy-D-manno-octulosonic acid transferase III (LPS core biosynthesis) | CMP-3-deoxy-D-manno-octulosonate + phospho-heptosyl-phospho-heptosyl-heptosyl-kdo2-lipidA -> CMP + H+ + kdo-phospho-heptosyl-phospho-heptosyl-heptosyl-kdo2-lipidA | cytoplasm | 2.4.99.12 | - | -
RHAT1: rhamnosyltransferase I (LPS core biosynthesis) | dTDP-L-rhamnose + kdo-phospho-heptosyl-phospho-heptosyl-heptosyl-kdo2-lipidA -> dTDP + H+ + inner core oligosaccharide lipid A (E coli) | cytoplasm | 2.4.1.- | - | -
GLCTR1: glucosyltransferase I (LPS core synthesis) | inner core oligosaccharide lipid A (E coli) + UDPglucose -> glucosyl-inner core oligosaccharide lipid A + H+ + UDP | cytoplasm | 2.4.1.- | - | -
GALT1: galactosyltransferase I (LPS core synthesis) | glucosyl-inner core oligosaccharide lipid A + UDPglucose -> galactosyl-glucosyl-inner core oligosaccharide lipid A + H+ + UDP | cytoplasm | 2.4.1.- | - | -
GLCTR2: glucosyltransferase II (LPS core synthesis) | galactosyl-glucosyl-inner core oligosaccharide lipid A + UDPglucose -> glucosyl-galactosyl-glucosyl-inner core oligosaccharide lipid A + H+ + UDP | cytoplasm | 2.4.1.- | - | -
GLCTR3: glucosyltransferase III (LPS core synthesis) | glucosyl-galactosyl-glucosyl-inner core oligosaccharide lipid A + UDPglucose -> glucosyl-glucosyl-galactosyl-glucosyl-inner core oligosaccharide lipid A + H+ + UDP | cytoplasm | 2.4.1.- | - | -
HEPT4: heptosyltransferase IV (LPS core synthesis) | ADP-L-glycero-D-manno-heptose + glucosyl-glucosyl-galactosyl-glucosyl-inner core oligosaccharide lipid A -> ADP + core oligosaccharide lipid A + H+ | cytoplasm | 2.4.1.56 | - | -
MOAT: 3-deoxy-D-manno-octulosonic acid transferase | CMP-3-deoxy-D-manno-octulosonate + 2,3,23-Tetrakis(beta-hydroxymyristoyl)-D-glucosaminyl-1,6-beta-D-glucosamine 1,4-bisphosphate -> CMP + H+ + KDO-lipid IV(A) | cytoplasm | 2.4.99.12 | JONANDRAFT_RS04065 | -
S7PIr: sedoheptulose 7-phosphate isomerase (reversible) | Sedoheptulose 7-phosphate <-> D-Glycero-D-manno-heptose 7-phosphate | cytoplasm | 5.3.1.- | - | -
GMHEPK: D-glycero-D-manno-heptose 7-phosphate kinase | ATP + D-Glycero-D-manno-heptose 7-phosphate -> ADP + D-Glycero-D-manno-heptose 1,7-bisphosphate + H+ | cytoplasm | 2.7.1.167, 2.7.7.70 | - | -
GMHEPPA: D-glycero-D-manno-heptose 1,7-bisphosphate phosphatase | D-Glycero-D-manno-heptose 1,7-bisphosphate + H2O -> D-Glycero-D-manno-heptose 1-phosphate + phosphate | cytoplasm | 3.1.3.82, 3.1.3.83 | - | -
GMHEPAT: D-glycero-D-manno-hepose 1-phosphate adenyltransferase | ATP + D-Glycero-D-manno-heptose 1-phosphate + H+ -> ADP-D-glycero-D-manno-heptose + Diphosphate | cytoplasm | 2.7.1.167, 2.7.7.70 | - | -
AGMHE: ADP-D-glycero-D-manno-heptose epimerase | ADP-D-glycero-D-manno-heptose -> ADP-L-glycero-D-manno-heptose | cytoplasm | 5.1.3.20 | - | -
TDPDRRr: dTDP-4-dehydrorhamnose reductase, reversible | dTDP-4-dehydro-6-deoxy-L-mannose(2-) + H+ + NADPH <-> dTDP-L-rhamnose + NADP+ | cytoplasm | 1.1.1.133 | - | -
UHGADA: UDP-3-O-acetylglucosamine deacetylase | H2O + UDP-3-O-(3-hydroxytetradecanoyl)-N-acetylglucosamine -> Acetate + UDP-3-O-(3-hydroxytetradecanoyl)-D-glucosamine | cytoplasm | 3.5.1.108 | JONANDRAFT_RS04125 | -
U23GAAT: UDP-3-O-(3-hydroxymyristoyl)glucosamine acyltransferase | (R)-3-Hydroxytetradecanoyl-[acyl-carrier protein] + UDP-3-O-(3-hydroxytetradecanoyl)-D-glucosamine -> acyl carrier protein + H+ + UDP-2,3-bis(3-hydroxytetradecanoyl)glucosamine | cytoplasm | 2.3.1.191 | JONANDRAFT_RS04130 | -
LPADSS: Lipid A disaccaride synthase | 2,3-Bis(3-hydroxytetradecanoyl)-beta-D-glucosaminyl 1-phosphate + UDP-2,3-bis(3-hydroxytetradecanoyl)glucosamine -> H+ + Lipid A Disaccharide + UDP | cytoplasm | 2.4.1.182 | JONANDRAFT_RS04090 or JONANDRAFT_RS04095 | -
TDSK: Tetraacyldisaccharide 4kinase | ATP + Lipid A Disaccharide -> ADP + H+ + 2,3,23-Tetrakis(beta-hydroxymyristoyl)-D-glucosaminyl-1,6-beta-D-glucosamine 1,4-bisphosphate | cytoplasm | 2.7.1.130 | JONANDRAFT_RS04080 | -
USHD: UDP-sugar hydrolase | H2O + UDP-2,3-bis(3-hydroxytetradecanoyl)glucosamine -> 2 H+ + 2,3-Bis(3-hydroxytetradecanoyl)-beta-D-glucosaminyl 1-phosphate + UMP | cytoplasm | 3.6.1.45 | - | -